Organism: Elaeis guineensis
Source: MapMan bin assignment (PLAZA 5.0)

Genes assigned to this bin (3):
- p5.00_sc00258_p0002
- p5.00_sc00258_p0003
- p5.00_sc00255_p0011

MapMan bin: RNA biosynthesis > RNA polymerase III-dependent transcription > TFIIIc transcription factor complex > component TFC7/Tau55
Identifier: 15.4.4.5
Parent bin: RNA biosynthesis > RNA polymerase III-dependent transcription > TFIIIc transcription factor complex
